LPS lipid A biosynthesis in Sphingomonas montanisoli

Class: Bacterial outer membrane biogenesis. Proteins placed by automatic annotation (unreviewed entries).

Member: UDP-N-acetylglucosamine diphosphorylase (EC 2.7.7.23); glucosamine-1-phosphate N-acetyltransferase (EC 2.3.1.157). Genes: glmU (FYJ91_01000, A0A5D9CBS3)
  N-acetyl-alpha-D-glucosamine 1-phosphate + UTP + H(+) = UDP-N-acetyl-alpha-D-glucosamine + diphosphate [RHEA:13509]
  alpha-D-glucosamine 1-phosphate + acetyl-CoA = N-acetyl-alpha-D-glucosamine 1-phosphate + CoA + H(+) [RHEA:13725]
